One subsystem of Lactobacillus sunkii strain CG_D (Tjmoutinho/Lactobacillus), a genome-scale metabolic model of Lentilactobacillus sunkii: 3 reactions and 2 genes.
The model file names no subsystems; reactions are grouped by the subsystem or pathway that their identifiers have in BiGG, VMH, KEGG or MetaCyc, so a group may be only a fragment of its pathway.

- L-3-Aminobutyryl-CoA <=> NH3 + H+ + Crotonyl-CoA in the cytosol. L-3-Aminobutyryl-CoA ammonia-lyase (EC 4.3.1.14), encoded by 481719_._3_._peg_._736.
- 2-Oxo-6-aminocaproate => H2O + H+ + delta1-Piperideine-2-carboxylate in the cytosol. 6-Amino-2-oxohexanoate cyclation, no gene assigned.
- H2O + NADP + Lysopine <=> NADPH + Pyruvate + L-Lysine + H+ in the cytosol. N2-(D-1-carboxylethyl)-L-lysine:NADP+ oxidoreductase (L-lysine-forming) (EC 1.5.1.16), encoded by 481719_._3_._peg_._1561.

Genes: 481719_._3_._peg_._736, 481719_._3_._peg_._1561

Subsystem: Lysine degradation